Nitrogen metabolism - Neisseria zoodegmatis
KEGG pathway nzo00910
Organism: Neisseria zoodegmatis (Prokaryotes > Bacteria > Betaproteobacteria > Neisseria)
The steps and any description are KEGG's general ones. This genome's genes are matched to them by orthology.
Class: Metabolism > Energy metabolism

[Denitrification, nitrate => nitrogen (module M00529, partly present)]
1. Nitrate <=> Nitrite. Nitrite + Acceptor + H2O <=> Nitrate + Reduced acceptor (R00798, EC 1.7.99.-). Catalysed by nitrate reductase / nitrite oxidoreductase, alpha subunit: narG (SAMEA4504057_1491); nitrate reductase / nitrite oxidoreductase, beta subunit: narY (SAMEA4504057_1481); nitrate reductase gamma subunit: narI (SAMEA4504057_1479).
2. Nitrite => Nitric oxide. Nitric oxide + H2O + Ferricytochrome c <=> Nitrite + Ferrocytochrome c + H+ (R00783, EC 1.7.2.1). Catalysed by nitrite reductase (NO-forming): aniA (SAMEA4504057_1998). Alternatively: Nitric oxide + H2O + Oxidized azurin <=> Nitrite + Reduced azurin + H+ (R00785, EC 1.7.2.1). Catalysed by nitrite reductase (NO-forming): aniA.
3. Nitric oxide => Nitrous oxide. 2 Nitric oxide + 2 Ferrocytochrome c + 2 H+ <=> Nitrous oxide + 2 Ferricytochrome c + H2O (R00294, EC 1.7.2.5). Catalysed by nitric oxide reductase subunit B: nor (SAMEA4504057_1999).
4. Nitrous oxide => Nitrogen. Reaction R02804. No gene is listed for this step.

[Further reactions]
Nitrate => Nitrite. Nitrate + Hydroquinone <=> Nitrite + Quinone + H2O (R09497, EC 1.7.5.1). Catalysed by nitrate reductase / nitrite oxidoreductase, alpha subunit: narG; nitrate reductase / nitrite oxidoreductase, beta subunit: narY; nitrate reductase gamma subunit: narI.
Ammonia => L-Glutamine. ATP + L-Glutamate + Ammonia <=> ADP + Orthophosphate + L-Glutamine (R00253, EC 6.3.1.2). Catalysed by glutamine synthetase: glnA (SAMEA4504057_0578).
L-Glutamate <=> Ammonia. L-Glutamate + NADP+ + H2O <=> 2-Oxoglutarate + Ammonia + NADPH + H+ (R00248, EC 1.4.1.4). Catalysed by glutamate dehydrogenase (NADP+): gdhA (SAMEA4504057_0612).
CO2 => HCO3-. HCO3- + H+ <=> CO2 + H2O (R10092, EC 4.2.1.1). Catalysed by carbonic anhydrase: SAMEA4504057_0067.
2-Nitropropane => Nitrite. Ethylnitronate + Oxygen + Reduced FMN <=> Acetaldehyde + Nitrite + FMN + H2O (R00025, EC 1.13.12.16). Catalysed by nitronate monooxygenase: SAMEA4504057_2072, SAMEA4504057_2337.
